One subsystem of EMBL GEMs Actinoalloteichus hoggarensis DSM 45943, a genome-scale metabolic model of Actinoalloteichus hoggarensis DSM 45943: 3 reactions and 3 genes.
The model file names no subsystems; reactions are grouped by the subsystem or pathway that their identifiers have in BiGG, VMH, KEGG or MetaCyc, so a group may be only a fragment of its pathway.

- AMP + Inorganic triphosphate <=> ADP + Diphosphate in the cytosol. Adenylate kinase (Inorganic triphosphate) (EC 2.7.4.3), encoded by WP_093939985.1.
- ATP + Ammonium + UTP => ADP + CTP + 2 H+ + Phosphate in the cytosol. CTP synthase  NH3 (EC 6.3.4.2), encoded by WP_093944609.1.
- H+ + H2O + 5-Methylcytosine <=> Ammonium + Thymine in the cytosol. 5-Methylcytosine aminohydrolase (EC 3.5.4.1), encoded by WP_093939656.1.

Subsystem: Nucleotide Metabolism